A KEGG organism pathway
Organism: Hylobates moloch (silvery gibbon) (Eukaryotes > Animals > Mammals > Primates)
Genes are placed on KEGG's reference pathway by orthology. The organism may not use every step.

## Reaction sequence 1
(1) L-Glutamate => 4-Aminobutanoate. L-Glutamate <=> 4-Aminobutanoate + CO2 (R00261, EC 4.1.1.15). Catalysed by glutamate decarboxylase: GAD2 (116462434), GAD1 (116810675).
(2) 4-Aminobutanoate <=> Succinate semialdehyde. 4-Aminobutanoate + 2-Oxoglutarate <=> Succinate semialdehyde + L-Glutamate (R01648, EC 2.6.1.19). Catalysed by 4-aminobutyrate aminotransferase / (S)-3-amino-2-methylpropionate transaminase: ABAT (116462289).
(3) Succinate semialdehyde => Succinate. Succinate semialdehyde + NAD+ + H2O <=> Succinate + NADH + H+ (R00713, EC 1.2.1.24). Catalysed by succinate-semialdehyde dehydrogenase: ALDH5A1 (116459947).

## Reaction sequence 2 (genes listed for only part of it)
(1) Acetyl-CoA <=> Acetoacetyl-CoA. 2 Acetyl-CoA <=> CoA + Acetoacetyl-CoA (R00238, EC 2.3.1.9). Catalysed by acetyl-CoA C-acetyltransferase: ACAT2 (116473552), ACAT1 (116476896).
(2) Acetoacetyl-CoA + Acetyl-CoA => (S)-3-Hydroxy-3-methylglutaryl-CoA. (S)-3-Hydroxy-3-methylglutaryl-CoA + CoA <=> Acetyl-CoA + H2O + Acetoacetyl-CoA (R01978, EC 2.3.3.10). Catalysed by hydroxymethylglutaryl-CoA synthase: HMGCS1 (116456653), HMGCS2 (116469517).
(3) (S)-3-Hydroxy-3-methylglutaryl-CoA => Acetoacetate + Acetyl-CoA. (S)-3-Hydroxy-3-methylglutaryl-CoA <=> Acetyl-CoA + Acetoacetate (R01360, EC 4.1.3.4). Catalysed by hydroxymethylglutaryl-CoA lyase: HMGCLL1 (116459995), HMGCL (116813070).
(4) Acetoacetate <=> (R)-3-Hydroxybutanoate. Reaction R01361. No gene is listed for this step.
(5) From the product of step 3: Acetoacetate => Acetone. Reaction R01366. No gene is listed for this step.

## Further reactions
- Acetoacetate <=> Acetoacetyl-CoA. Succinyl-CoA + Acetoacetate <=> Succinate + Acetoacetyl-CoA (R00410, EC 2.8.3.5). Catalysed by 3-oxoacid CoA-transferase: OXCT1 (116457143), OXCT2 (116472987).
- Acetoacetate => Acetoacetyl-CoA. ATP + Acetoacetate + CoA <=> AMP + Diphosphate + Acetoacetyl-CoA (R01357, EC 6.2.1.16). Catalysed by acetoacetyl-CoA synthetase: AACS (116477704).
- Butanoyl-CoA => Crotonoyl-CoA. Butanoyl-CoA + FAD <=> FADH2 + Crotonoyl-CoA (R01175, EC 1.3.8.1). Catalysed by butyryl-CoA dehydrogenase: ACADS (116477810).
- Butanoic acid => Butanoyl-CoA. ATP + Butanoic acid + CoA <=> AMP + Diphosphate + Butanoyl-CoA (R01176, EC 6.2.1.2). Catalysed by medium-chain acyl-CoA synthetase: ACSM6 (116457243), 116471103, 116471104, ACSM3 (116471110), ACSM4 (116472215), 116811070; medium-chain acyl-CoA ligase / lipoate-activating enzyme: ACSM1 (116470560).
- Crotonoyl-CoA <=> (S)-3-Hydroxybutanoyl-CoA. (S)-3-Hydroxybutanoyl-CoA <=> Crotonoyl-CoA + H2O (R03026, EC 4.2.1.17). Catalysed by enoyl-CoA hydratase: ECHS1 (116481644); enoyl-CoA hydratase / 3-hydroxyacyl-CoA dehydrogenase / 3,2-trans-enoyl-CoA isomerase: EHHADH (116479922); enoyl-CoA hydratase / long-chain 3-hydroxyacyl-CoA dehydrogenase: 116461684, HADHA (116480441).
- (S)-3-Hydroxybutanoyl-CoA <=> Acetoacetyl-CoA. (S)-3-Hydroxybutanoyl-CoA + NAD+ <=> Acetoacetyl-CoA + NADH + H+ (R01975, EC 1.1.1.35). Catalysed by 3-hydroxyacyl-CoA dehydrogenase: HADH (116479443); enoyl-CoA hydratase / 3-hydroxyacyl-CoA dehydrogenase / 3,2-trans-enoyl-CoA isomerase: EHHADH.
- 2-Oxoglutarate => 2-Hydroxyglutarate. 2-Hydroxyglutarate + FAD <=> 2-Oxoglutarate + FADH2 (R03534, EC 1.1.99.2). Catalysed by 2-hydroxyglutarate dehydrogenase: L2HGDH (116484471).

Name of this pathway: Butanoate metabolism - Hylobates moloch (silvery gibbon)
KEGG pathway hmh00650
Class: Metabolism > Carbohydrate metabolism

## Modules complete in this genome
- GABA (gamma-Aminobutyrate) shunt (M00027)
